A KEGG organism pathway
Organism: Streptomyces cathayae (Prokaryotes > Bacteria > Actinomycetota > Streptomyces)
Projected from a reference pathway through KEGG orthologs, so not all of it need apply to this organism.
Only part of this genome's gene assignments is listed here.

## Genes
PYS65_01785: Hsp20/alpha crystallin family protein [K13993]
PYS65_22545: Hsp20/alpha crystallin family protein [K13993]

This pathway is Protein processing in endoplasmic reticulum - Streptomyces cathayae.
KEGG pathway scay04141
Class: Genetic Information Processing > Folding, sorting and degradation
